Polypeptide chain elongation in Pontimicrobium aquaticum

Class: Protein biosynthesis. Proteins placed by automatic annotation (unreviewed entries).

Other members. Genes: efp (E5167_13040, A0A4U0EPE3)
